A KEGG organism pathway
Organism: Dyadobacter chenhuakuii (Prokaryotes > Bacteria > Bacteroidota > Dyadobacter)
Genes are placed on KEGG's reference pathway by orthology. The organism may not use every step.

## Reactions
* Malonyl-CoA + Acyl-carrier protein => Malonyl-[acyl-carrier protein]. Malonyl-CoA + Acyl-carrier protein <=> CoA + Malonyl-[acyl-carrier protein] (R01626, EC 2.3.1.39). Catalysed by [acyl-carrier-protein] S-malonyltransferase: fabD (NFI80_17675).

## Other genes on the map
* NFI80_09300: phosphopantetheine-binding protein [K02078]
* NFI80_09330: phosphopantetheine-binding protein [K02078]
* NFI80_17920: acyl carrier protein [K02078]
* NFI80_25120: phosphopantetheine-binding protein [K02078]
* NFI80_10665: acyl-ACP desaturase [K03921; EC 1.14.19.2, 1.14.19.11, 1.14.19.26]

The pathway described above: Mycolic acid biosynthesis - Dyadobacter chenhuakuii
KEGG pathway dyc00074
Class: Metabolism > Lipid metabolism

Mycolic acids are alpha-alkyl, beta-hydroxy long-chain fatty acids, which are essential components of the cell walls of mycobacteria and related bacteria such as Nocardia and Rhodococcus. The structures of mycolic acids are composed of a meromycolic chain and an alpha-branch. Functional groups and carbon chain lengths vary depending on the genus, species and strain levels of bacteria. Corynebacteria also synthesize mycolic acids, called corynomycolic acids, which are shorter and less modified than mycobacterial mycolic acids. In mycobacteria, the biosynthetic pathway starts with de novo synthesis and elongation of fatty acids by FAS I and FAS II, respectively. FAS II products undergo further elongation, desaturation and modification to produce meromycolic acids, while carboxylation of very-long-chain acyl-CoA further elongated by FAS I yields carboxyacyl-CoA (alpha-branch). Mycolic beta-ketoester formed by condensation of the activated meromycolic chain and the carboxylated acyl chain, upon reduction, leads to the mature mycolate, TMM (trehalose monomycolate). Mycolyltransferase (Ag85) then catalyzes the transfer of a mycolate from TMM to the cell wall arabinogalactan and to other TMMs to form mAGP and TDM (trehalose dimycolate), respectively.
